THBS1
Organism: Equus caballus

Receptors in cell-cell communication lists:
1. CD36: listed by ConnectomeDB2025; inferred from the human pair; PMID 10487979, 10772961, 1379600, 21536744, 33997182
2. CD47: listed by ConnectomeDB2025; inferred from the human pair; PMID 10397731, 11980922, 19004835, 8550562, 9169439
3. ITGA1: listed by ConnectomeDB2025; inferred from the human pair; PMID 40083708
4. ITGA2B: listed by ConnectomeDB2025; inferred from the human pair; PMID 9169439
5. ITGA3: listed by ConnectomeDB2025; inferred from the human pair; PMID 10196234
6. ITGA4: listed by ConnectomeDB2025; inferred from the human pair; PMID 14699013
7. ITGA6: listed by ConnectomeDB2025; inferred from the human pair; PMID 12909644, 40083708
8. ITGAV: listed by ConnectomeDB2025; inferred from the human pair; PMID 2478219, 39304722
9. ITGB1: listed by ConnectomeDB2025; inferred from the human pair; PMID 10196234, 12909644, 14699013
10. ITGB3: listed by ConnectomeDB2025; inferred from the human pair; PMID 9169439
11. LRP1: listed by ConnectomeDB2025; inferred from the human pair; PMID 14991768, 7775583, 9045712
12. SCARB2: listed by ConnectomeDB2025; inferred from the human pair; PMID 9478926
13. SDC1: listed by ConnectomeDB2025; inferred from the human pair; PMID 11257118
14. SDC4: listed by ConnectomeDB2025; inferred from the human pair; PMID 17879962
15. TGFBR1: listed by ConnectomeDB2025; inferred from the human pair; PMID 39304722
16. VLDLR: listed by ConnectomeDB2025; inferred from the human pair; PMID 18946489